# Bacterial secretion system - Pseudomonas cichorii
KEGG pathway pci03070
Organism: Pseudomonas cichorii (Prokaryotes > Bacteria > other Gammaproteobacteria > Pseudomonas)
Genes are placed on KEGG's reference pathway by orthology. The organism may not use every step.
Only part of this genome's gene assignments is listed here.
Class: Environmental Information Processing > Membrane transport

Genes:
* PCH70_42060: SecA protein [K03070; EC 7.4.2.8]
* PCH70_49720: preprotein translocase subunit SecB [K03071]
* PCH70_45880: preprotein translocase subunit SecE [K03073]
* PCH70_45560: preprotein translocase subunit SecY [K03076]
* PCH70_11870: signal recognition particle protein [K03106; EC 3.6.5.4]
* PCH70_48290: signal recognition particle-docking protein FtsY [K03110]
* PCH70_11240: preprotein translocase subunit YajC [K03210]
* PCH70_51740: putative inner membrane protein translocase component YidC [K03217]
* PCH70_28480: ppkA-related protein [K11912; EC 2.7.11.1]
